Pathway: Protein export - Marinitoga piezophila
KEGG pathway mpz03060
Organism: Marinitoga piezophila (Prokaryotes > Bacteria > Thermotogota > Marinitoga)
Projected from a reference pathway through KEGG orthologs, so not all of it need apply to this organism.
Class: Genetic Information Processing > Folding, sorting and degradation

[Genes]
Marpi_0860: preprotein translocase, SecY subunit [K03076]
Marpi_1713: preprotein translocase, SecE subunit [K03073]
Marpi_1733: protein translocase, SecG subunit [K03075]
Marpi_1809: protein-export membrane protein, SecD/SecF family [K03072]
Marpi_1808: protein-export membrane protein, SecD/SecF family [K03074]
Marpi_1810: preprotein translocase, YajC subunit [K03210]
Marpi_0810: membrane protein insertase, YidC/Oxa1 family, C-terminal domain protein [K03217]
Marpi_1410: preprotein translocase, SecA subunit [K03070; EC 7.4.2.8]
Marpi_0777: signal recognition particle protein [K03106; EC 3.6.5.4]
Marpi_1759: Bacterial signal recognition particle RNA [K01983]
Marpi_1842: signal recognition particle-docking protein FtsY [K03110]
Marpi_0784: signal peptidase I [K03100; EC 3.4.21.89]
Marpi_1637: lipoprotein signal peptidase [K03101; EC 3.4.23.36]
